# Longevity regulating pathway - multiple species - Trachymyrmex cornetzi
KEGG pathway tcz04213
Organism: Trachymyrmex cornetzi (Eukaryotes > Animals > Insects > Hymenoptera)
Genes are placed on KEGG's reference pathway by orthology. The organism may not use every step.
Only part of this genome's gene assignments is listed here.
Class: Organismal Systems > Aging

Aging is a complex process of accumulation of molecular, cellular, and organ damage, leading to loss of function and increased vulnerability to disease and death. Despite the complexity of aging, recent work has shown that dietary restriction (DR) and genetic down-regulation of nutrient-sensing pathways, namely IIS (insulin/insulin-like growth factor signalling) and TOR (target-of- rapamycin) can substantially increase healthy life span of laboratory model organisms. These nutrient signaling pathways are conserved in various organisms. In worms, flies, and mammals, DR reduces signalling through IIS/TOR pathways, deactivating the PI3K/Akt/TOR intracellular signalling cascade and consequently activating the antiaging FOXO family transcription factor(s). In yeast, the effects of DR on life- span extension are associated with reduced activities of the TOR/Sch9 and Ras/PKA pathways and require the serine-threonine kinase Rim15 and transcription factors Gis1 and Msn2/4. These transcription factors (FOXO, DAF-16, Gis1, and Msn2/4) transactivate genes involved in resistance to oxidative stress, energy metabolism, DNA damage repair, glucose metabolism, autophagy and protection of proteins by chaperones.

Interactions and regulation (reference wiring, genes placed by orthology)
- chico activates Pi3K92E/Pi3K21B.
- Pi3K92E/Pi3K21B activates Phosphatidylinositol-3,4,5-trisphosphate.
- Phosphatidylinositol-3,4,5-trisphosphate activates Akt.
- Akt activates Adcy2 group (Adcy2, Ac3, Adcy8, Ac13E, 108771006 [ADCY5]).
- Akt inhibits foxo by phosphorylation.
- Akt activates Tor/raptor/PRAS40 by phosphorylation.
- Akt indirectly activates AMPKalpha/alc.
- Adcy2 group activates 3',5'-Cyclic AMP.
- 3',5'-Cyclic AMP activates Pka-C1.
- Pka-C1 inhibits foxo by phosphorylation.
- foxo induces expression of Sod2, Cat and Atg5.
- AMPKalpha/alc inhibits Tor/raptor/PRAS40.
- Tor/raptor/PRAS40 activates 108764088 [RPS6KB] by phosphorylation.
- Ras85D activates Pi3K92E/Pi3K21B.
- Akt activates Tor/raptor by phosphorylation.
- foxo induces expression of Sod2/Sod1.
- Tor/raptor activates 108764088 [RPS6KB] by phosphorylation.
- Tor/raptor inhibits Thor.
- Thor induces expression of Sod2/Sod1.
- AMPKalpha/alc inhibits Tor/raptor.
- chico activates Pi3K92E.
- Pi3K92E activates Phosphatidylinositol-3,4,5-trisphosphate.
- 108764088 [RPS6KB] inhibits 108768638 [FOXA2].
- 108768638 [FOXA2] induces expression of Sod2 and Cat.
- Ras85D activates ACXD.
- ACXD activates 3',5'-Cyclic AMP.

Genes
- Pi3K92E (108761643): phosphatidylinositol-4,5-bisphosphate 3-kinase catalytic subunit alpha/beta/delta [K00922; EC 2.7.1.153]
- ACXD (108767073): adenylate cyclase [K01768; EC 4.6.1.1]
- Pi3K21B (108770452): phosphoinositide-3-kinase regulatory subunit alpha/beta/delta [K02649]
- 108760678: ATP-dependent Clp protease ATP-binding subunit ClpB [K03695]
- Cat (108761120): catalase [K03781; EC 1.11.1.6]
- Pka-C1 (108770473): cAMP-dependent protein kinase catalytic subunit [K04345; EC 2.7.11.11]
- Akt (108763421): RAC serine/threonine-protein kinase [K04456; EC 2.7.11.1]
- Sod2 (108767238): superoxide dismutase, Fe-Mn family [K04564; EC 1.15.1.1]
- Sod1 (108761570): superoxide dismutase [Cu-Zn] [K04565; EC 1.15.1.1]
- 108764088: ribosomal protein S6 kinase beta-1 [K04688; EC 2.7.11.1]
- AMPKalpha (108759966): 5'-AMP-activated protein kinase, catalytic alpha subunit [K07198; EC 2.7.11.31]
- alc (108760446): 5'-AMP-activated protein kinase, regulatory beta subunit [K07199]
- Tor (108763404): serine/threonine-protein kinase mTOR [K07203; EC 2.7.11.1]
- raptor (108769288): regulatory associated protein of mTOR [K07204]
- Ras85D (108764987): GTPase KRas [K07827]
- 108768638: forkhead box protein A2, hepatocyte nuclear factor 3-beta [K08035]
- Adcy2 (108769605): adenylate cyclase 2 [K08042; EC 4.6.1.1]
- Ac3 (108758442): adenylate cyclase 3 [K08043; EC 4.6.1.1]
- 108771006: adenylate cyclase 5 [K08045; EC 4.6.1.1]
- Adcy8 (108765850): adenylate cyclase 8 [K08048; EC 4.6.1.1]
- Ac13E (108761170): adenylate cyclase 9 [K08049; EC 4.6.1.1]
- Atg5 (108764953): autophagy-related protein 5 [K08339]
- foxo (108763167): forkhead box protein O3 [K09408]
- chico (108767351): insulin receptor substrate 1 [K16172]
- PRAS40 (108769386): proline-rich AKT1 substrate 1 [K16184]
- Thor (108760357): eukaryotic translation initiation factor 4E binding protein 2 [K18644]
